Myo-inositol biosynthesis in Anhinga anhinga

Class: Polyol metabolism. Proteins placed by automatic annotation (unreviewed entries).

Sub-pathway: myo-inositol from D-glucose 6-phosphate
Step 1 of 2: inositol-3-phosphate synthase (EC 5.5.1.4). Genes: Isyna1a (ANHANH_R14402, A0A851QCZ7)
  D-glucose 6-phosphate = 1D-myo-inositol 3-phosphate [RHEA:10716]
Step 2 of 2: inositol-phosphate phosphatase (EC 3.1.3.25). Genes: Impa2 (ANHANH_R07274, A0A851Q5N6)
  a myo-inositol phosphate + H2O = myo-inositol + phosphate [RHEA:24056]

Not placed at a step:
Other members. Genes: Impa1 (ANHANH_R08658, A0A851PJX5)
